# Cysteine and methionine metabolism - Caloenas nicobarica (Nicobar pigeon)
KEGG pathway cnic00270
Organism: Caloenas nicobarica (Nicobar pigeon) (Eukaryotes > Animals > Birds > other Neoaves)
Genes are placed on KEGG's reference pathway by orthology. The organism may not use every step.
Only part of this genome's gene assignments is listed here.
Class: Metabolism > Amino acid metabolism

Methionine salvage pathway (module M00034, complete in this genome)
(1) L-Methionine => S-Adenosyl-L-methionine. Orthophosphate + Diphosphate + S-Adenosyl-L-methionine <=> ATP + L-Methionine + H2O (R00177, EC 2.5.1.6). Catalysed by S-adenosylmethionine synthetase: MAT1A (135991061), MAT2B (135994118), MAT2A (135998418).
(2) S-Adenosyl-L-methionine => S-Adenosylmethioninamine. S-Adenosyl-L-methionine + H+ <=> S-Adenosylmethioninamine + CO2 (R00178, EC 4.1.1.50). Catalysed by S-adenosylmethionine decarboxylase: AMD1 (135987063).
(3) S-Adenosylmethioninamine => 5'-Methylthioadenosine. S-Adenosylmethioninamine + Putrescine <=> 5'-Methylthioadenosine + Spermidine (R01920, EC 2.5.1.16). Catalysed by spermidine synthase: SRM (135997458).
(4) 5'-Methylthioadenosine => 5-Methylthio-D-ribose. Reaction R01401.
(5) 5-Methylthio-D-ribose => S-Methyl-5-thio-D-ribose 1-phosphate. Reaction R04143.
* Alternative to steps 4-5: 5'-Methylthioadenosine => S-Methyl-5-thio-D-ribose 1-phosphate. 5'-Methylthioadenosine + Orthophosphate <=> Adenine + S-Methyl-5-thio-D-ribose 1-phosphate (R01402, EC 2.4.2.28). Catalysed by 5'-methylthioadenosine phosphorylase: MTAP (136002000).
(6) S-Methyl-5-thio-D-ribose 1-phosphate <=> S-Methyl-5-thio-D-ribulose 1-phosphate (R04420, EC 5.3.1.23). Catalysed by methylthioribose-1-phosphate isomerase: MRI1 (136001005).
(7) S-Methyl-5-thio-D-ribulose 1-phosphate => 2,3-Diketo-5-methylthiopentyl-1-phosphate. S-Methyl-5-thio-D-ribulose 1-phosphate <=> 2,3-Diketo-5-methylthiopentyl-1-phosphate + H2O (R07392, EC 4.2.1.109). Catalysed by methylthioribulose-1-phosphate dehydratase: APIP (135988887).
(8) 2,3-Diketo-5-methylthiopentyl-1-phosphate => 2-Hydroxy-3-keto-5-methylthiopentenyl-1-phosphate. Reaction R07393.
(9) 2-Hydroxy-3-keto-5-methylthiopentenyl-1-phosphate => 1,2-Dihydroxy-5-(methylthio)pent-1-en-3-one. Reaction R07394.
* Alternative to steps 8-9: 2,3-Diketo-5-methylthiopentyl-1-phosphate => 1,2-Dihydroxy-5-(methylthio)pent-1-en-3-one. 2,3-Diketo-5-methylthiopentyl-1-phosphate + H2O <=> 1,2-Dihydroxy-5-(methylthio)pent-1-en-3-one + Orthophosphate (R07395, EC 3.1.3.77). Catalysed by enolase-phosphatase E1: ENOPH1 (135987876).
(10) 1,2-Dihydroxy-5-(methylthio)pent-1-en-3-one => 4-Methylthio-2-oxobutanoic acid. 1,2-Dihydroxy-5-(methylthio)pent-1-en-3-one + Oxygen <=> 4-Methylthio-2-oxobutanoic acid + Formate (R07364, EC 1.13.11.54). Catalysed by 1,2-dihydroxy-3-keto-5-methylthiopentene dioxygenase: ADI1 (135987039).
(11) 4-Methylthio-2-oxobutanoic acid => L-Methionine. 4-Methylthio-2-oxobutanoic acid + L-Glutamate <=> L-Methionine + 2-Oxoglutarate (R07396, EC 2.6.1.5). Catalysed by tyrosine aminotransferase: TAT (135992258).

Methionine degradation (module M00035, partly present)
(1) L-Methionine => S-Adenosyl-L-methionine. Reaction R00177 (MAT1A, MAT2B, MAT2A), as in step 1 of module M00034.
(2) S-Adenosyl-L-methionine => S-Adenosyl-L-homocysteine. S-Adenosyl-L-methionine + DNA cytosine <=> S-Adenosyl-L-homocysteine + 5-Methylcytosine in DNA (R04858, EC 2.1.1.37). Catalysed by DNA (cytosine-5)-methyltransferase 1: DNMT1 (136000946); DNA (cytosine-5)-methyltransferase 3: DNMT3A (135987474).
(3) S-Adenosyl-L-homocysteine => L-Homocysteine. S-Adenosyl-L-homocysteine + H2O <=> Adenosine + L-Homocysteine (R00192, EC 3.13.2.1). Catalysed by adenosylhomocysteinase: AHCYL2 (135989105), AHCY (135994654), AHCYL1 (135996925).
(4) L-Serine + L-Homocysteine => L-Cystathionine. Reaction R01290.

Further reactions
* L-Cystathionine => L-Homocysteine. L-Cystathionine + H2O <=> L-Homocysteine + Ammonia + Pyruvate (R01286, EC 4.4.1.13). Catalysed by kynurenine---oxoglutarate transaminase / cysteine-S-conjugate beta-lyase / glutamine---phenylpyruvate transaminase: KYAT3 (136001449).
* L-Homocysteine => L-Methionine. 5-Methyltetrahydrofolate + L-Homocysteine <=> Tetrahydrofolate + L-Methionine (R00946, EC 2.1.1.13). Catalysed by 5-methyltetrahydrofolate--homocysteine methyltransferase: MTR (135987403).
* L-Cystathionine <=> L-Cysteine. L-Cystathionine + H2O <=> L-Cysteine + Ammonia + 2-Oxobutanoate (R01001, EC 4.4.1.1). Catalysed by cystathionine gamma-lyase: CTH (136001747).
* 4-Methylthio-2-oxobutanoic acid => L-Methionine. L-Methionine + H2O + Oxygen <=> 4-Methylthio-2-oxobutanoic acid + Ammonia + Hydrogen peroxide (R00648, EC 1.4.3.2). Catalysed by L-amino-acid oxidase: IL4I1 (136000813).
* S-Adenosyl-L-methionine => S-Adenosyl-L-homocysteine. S-Adenosyl-L-methionine + Glycine <=> S-Adenosyl-L-homocysteine + Sarcosine (R00367, EC 2.1.1.20). Catalysed by glycine N-methyltransferase: GNMT (135986872).
* S-Adenosylmethioninamine => 5'-Methylthioadenosine. S-Adenosylmethioninamine + Spermidine <=> 5'-Methylthioadenosine + Spermine (R02869, EC 2.5.1.22). Catalysed by spermine synthase: SMS (135994385).
* 1,2-Dihydroxy-5-(methylthio)pent-1-en-3-one => 3-(Methylthio)propanoate. 1,2-Dihydroxy-5-(methylthio)pent-1-en-3-one + Oxygen <=> 3-(Methylthio)propanoate + Formate + CO (R07363, EC 1.13.11.53). Catalysed by 1,2-dihydroxy-3-keto-5-methylthiopentene dioxygenase: ADI1.
* L-Homocysteine => L-Methionine. Betaine + L-Homocysteine <=> N,N-Dimethylglycine + L-Methionine (R02821, EC 2.1.1.5). Catalysed by betaine-homocysteine S-methyltransferase: 136001492.
* 2-Oxobutanoate <=> (S)-2-Aminobutanoate. (S)-2-Aminobutanoate + 2-Oxoglutarate <=> 2-Oxobutanoate + L-Glutamate (R10991, EC 2.6.1.42). Catalysed by branched-chain amino acid aminotransferase: BCAT1 (135988508).
* (S)-2-Aminobutanoate => gamma-L-Glutamyl-L-2-aminobutyrate. ATP + L-Glutamate + (S)-2-Aminobutanoate <=> ADP + Orthophosphate + gamma-L-Glutamyl-L-2-aminobutyrate (R10993, EC 6.3.2.2). Catalysed by glutamate---cysteine ligase catalytic subunit: GCLC (135986738); glutamate---cysteine ligase regulatory subunit: GCLM (136002024).
* gamma-L-Glutamyl-L-2-aminobutyrate => Ophthalmate. ATP + gamma-L-Glutamyl-L-2-aminobutyrate + Glycine <=> ADP + Orthophosphate + Ophthalmate (R10994, EC 6.3.2.3). Catalysed by glutathione synthase: GSS (135994732).
* 2-Oxobutanoate <=> (S)-2-Aminobutanoate. L-Alanine + 2-Oxobutanoate <=> Pyruvate + (S)-2-Aminobutanoate (R10992, EC 2.6.1.44). Catalysed by alanine-glyoxylate transaminase / (R)-3-amino-2-methylpropionate-pyruvate transaminase: AGXT2 (136001448).
* L-Cysteine <=> Pyruvate. L-Cysteine + H2O <=> Hydrogen sulfide + Pyruvate + Ammonia (R00782, EC 4.4.1.1, 4.4.1.13). Catalysed by kynurenine---oxoglutarate transaminase / cysteine-S-conjugate beta-lyase / glutamine---phenylpyruvate transaminase: KYAT3; cystathionine gamma-lyase: CTH.
* L-Cysteine => 3-Sulfino-L-alanine. L-Cysteine + Oxygen <=> 3-Sulfino-L-alanine (R00893, EC 1.13.11.20). Catalysed by cysteine dioxygenase: CDO1 (136001964).
* 3-Sulfino-L-alanine => 3-Sulfinylpyruvate. 3-Sulfino-L-alanine + 2-Oxoglutarate <=> 3-Sulfinylpyruvate + L-Glutamate (R02619, EC 2.6.1.1). Catalysed by aspartate aminotransferase, cytoplasmic: GOT1 (135991116); aspartate aminotransferase, mitochondrial: GOT2 (135992151).
* L-Cysteine <=> Mercaptopyruvate. L-Cysteine + 2-Oxoglutarate <=> Mercaptopyruvate + L-Glutamate (R00895, EC 2.6.1.3). Catalysed by cysteine transaminase: CISD1 (135990734).
* Mercaptopyruvate => 3-Mercaptolactate. 3-Mercaptolactate + NAD+ <=> Mercaptopyruvate + NADH + H+ (R03104, EC 1.1.1.27). Catalysed by L-lactate dehydrogenase: 136000812, 136003213.
* Mercaptopyruvate => Pyruvate. Mercaptopyruvate + Thioredoxin <=> Hydrogen sulfide + Pyruvate + Thioredoxin disulfide (R03105, EC 2.8.1.2). Catalysed by thiosulfate/3-mercaptopyruvate sulfurtransferase: MPST (136001666), TST (136001677).
* L-Cysteine <=> Mercaptopyruvate. L-Cysteine + 2-Oxoglutarate <=> Mercaptopyruvate + Glutamate (R00896, EC 2.6.1.1). Catalysed by aspartate aminotransferase, cytoplasmic: GOT1; aspartate aminotransferase, mitochondrial: GOT2.
* L-Cysteate <=> 3-Sulfopyruvate. L-Cysteate + 2-Oxoglutarate <=> 3-Sulfopyruvate + L-Glutamate (R02433, EC 2.6.1.1). Catalysed by aspartate aminotransferase, cytoplasmic: GOT1; aspartate aminotransferase, mitochondrial: GOT2.
* L-Cystine => Thiocysteine. L-Cystine + H2O <=> Pyruvate + Ammonia + Thiocysteine (R02408, EC 4.4.1.1, 4.4.1.13). Catalysed by kynurenine---oxoglutarate transaminase / cysteine-S-conjugate beta-lyase / glutamine---phenylpyruvate transaminase: KYAT3; cystathionine gamma-lyase: CTH.
* L-Serine => Dehydroalanine. L-Serine <=> Dehydroalanine + H2O (R00590, EC 4.3.1.17). Catalysed by L-serine/L-threonine ammonia-lyase: SDSL (135995291).
* O-Phospho-L-serine <=> 3-Phosphonooxypyruvate. O-Phospho-L-serine + 2-Oxoglutarate <=> 3-Phosphonooxypyruvate + L-Glutamate (R04173, EC 2.6.1.52). Catalysed by phosphoserine aminotransferase: PSAT1 (136001797).
* 3-Phosphonooxypyruvate <=> 3-Phospho-D-glycerate. 3-Phospho-D-glycerate + NAD+ <=> 3-Phosphonooxypyruvate + NADH + H+ (R01513, EC 1.1.1.95). Catalysed by D-3-phosphoglycerate dehydrogenase / 2-oxoglutarate reductase: PHGDH (135996871).
* (2R)-3-Sulfolactate <=> 3-Sulfopyruvate. (2R)-3-Sulfolactate + NAD+ <=> 3-Sulfopyruvate + NADH + H+ (R07136, EC 1.1.1.37). Catalysed by malate dehydrogenase: MDH1 (135987691); malate dehydrogenase: MDH2 (135995773).

Modules complete in this genome
* Methionine salvage pathway (M00034)
